Organism: Spirodela polyrhiza
Source: MapMan bin assignment (PLAZA 5.0)

Kinase (1):
Spipo12G0062800

MapMan bin: Carbohydrate metabolism > nucleotide sugar biosynthesis > UDP-L-arabinose biosynthesis > salvage biosynthesis
Identifier: 3.13.7.2
Parent bin: Carbohydrate metabolism > nucleotide sugar biosynthesis > UDP-L-arabinose biosynthesis
Child terms with annotated genes: Carbohydrate metabolism > nucleotide sugar biosynthesis > UDP-L-arabinose biosynthesis > salvage biosynthesis > L-arabinose kinase (1)
